MapMan bin: Protein translocation > chloroplast > inner envelope TIC translocation system > redox regulon complex > component Tic55
Species: Lotus japonicus
Database: MapMan bin assignment (MapMan store resource 543)
Identifier: 23.1.3.5.2
Parent bin: Protein translocation > chloroplast > inner envelope TIC translocation system > redox regulon complex

Genes assigned to this bin (1):
- lotjagi1g1v0375800
